A KEGG organism pathway
Organism: Aspergillus fischeri (Eukaryotes > Fungi > Ascomycetes > Eurotiomycetes)
Derived from the reference map by orthology, which does not show that the pathway is active here.

Reaction sequence 1 (genes listed for only part of it)
1) 4-Hydroxybenzoate + all-trans-Polyprenyl diphosphate => 4-Hydroxy-3-polyprenylbenzoate. all-trans-Polyprenyl diphosphate + 4-Hydroxybenzoate <=> 4-Hydroxy-3-polyprenylbenzoate + Diphosphate (R05000, EC 2.5.1.39). Catalysed by 4-hydroxybenzoate polyprenyltransferase: NFIA_110180.
2) 4-Hydroxy-3-polyprenylbenzoate => 3,4-Dihydroxy-5-polyprenylbenzoate. 4-Hydroxy-3-polyprenylbenzoate + 2 Reduced [2Fe-2S] ferredoxin + Oxygen + 2 H+ <=> 3,4-Dihydroxy-5-polyprenylbenzoate + 2 Oxidized [2Fe-2S] ferredoxin + H2O (R08770, EC 1.14.15.45). Catalysed by 4-hydroxy-3-polyprenylbenzoate 5-hydroxylase / 2-methoxy-6-polyprenylphenol 4-hydroxylase: NFIA_103410.
3) 3,4-Dihydroxy-5-polyprenylbenzoate => 3-Methoxy-4-hydroxy-5-polyprenylbenzoate. 3,4-Dihydroxy-5-polyprenylbenzoate + S-Adenosyl-L-methionine <=> 3-Methoxy-4-hydroxy-5-polyprenylbenzoate + S-Adenosyl-L-homocysteine (R08771, EC 2.1.1.114). Catalysed by polyprenyldihydroxybenzoate methyltransferase / 3-demethylubiquinol 3-O-methyltransferase: NFIA_105700.
4) 3-Methoxy-4-hydroxy-5-polyprenylbenzoate => 2-Polyprenyl-6-methoxyphenol. 3-Methoxy-4-hydroxy-5-polyprenylbenzoate <=> 2-Polyprenyl-6-methoxyphenol + CO2 (R08772, EC 4.1.1.130). Catalysed by 4-hydroxy-3-methoxy-5-polyprenylbenzoate decarboxylase: NFIA_070860.
5) 2-Polyprenyl-6-methoxyphenol => 2-Methoxy-6-all-trans-polyprenyl-1,4-benzoquinol. 2-Polyprenyl-6-methoxyphenol + 2 Reduced [2Fe-2S] ferredoxin + Oxygen + 2 H+ <=> 2-Methoxy-6-all-trans-polyprenyl-1,4-benzoquinol + 2 Oxidized [2Fe-2S] ferredoxin + H2O (R13426, EC 1.14.15.46). Catalysed by 4-hydroxy-3-polyprenylbenzoate 5-hydroxylase / 2-methoxy-6-polyprenylphenol 4-hydroxylase: NFIA_103410.
6) 2-Methoxy-6-all-trans-polyprenyl-1,4-benzoquinol => 5-Methoxy-2-methyl-3-(all-trans-polyprenyl)benzene-1,4-diol. S-Adenosyl-L-methionine + 2-Methoxy-6-all-trans-polyprenyl-1,4-benzoquinol <=> S-Adenosyl-L-homocysteine + 5-Methoxy-2-methyl-3-(all-trans-polyprenyl)benzene-1,4-diol (R09737, EC 2.1.1.201). Catalysed by 2-methoxy-6-polyprenyl-1,4-benzoquinol methylase: NFIA_054500.
7) 5-Methoxy-2-methyl-3-(all-trans-polyprenyl)benzene-1,4-diol <=> 2-Polyprenyl-3-methyl-6-methoxy-1,4-benzoquinone. Reaction R13456. No gene is listed for this step.
8) 2-Polyprenyl-3-methyl-6-methoxy-1,4-benzoquinone => 2-Polyprenyl-3-methyl-5-hydroxy-6-methoxy-1,4-benzoquinone. 2-Polyprenyl-3-methyl-6-methoxy-1,4-benzoquinone + NADH + Oxygen <=> 2-Polyprenyl-3-methyl-5-hydroxy-6-methoxy-1,4-benzoquinone + NAD+ + H2O (R13408, EC 1.14.13.253). Catalysed by 3-demethoxyubiquinone 3-hydroxylase (NADH): NFIA_034260.
9) 2-Polyprenyl-3-methyl-5-hydroxy-6-methoxy-1,4-benzoquinone <=> Ubiquinone. 2-Polyprenyl-3-methyl-5-hydroxy-6-methoxy-1,4-benzoquinone + S-Adenosyl-L-methionine <=> Ubiquinone + S-Adenosyl-L-homocysteine (R08781, EC 2.1.1.64). Catalysed by polyprenyldihydroxybenzoate methyltransferase / 3-demethylubiquinol 3-O-methyltransferase: NFIA_105700.

Further reactions
* 4-Hydroxy-3-polyprenylbenzoate => 2-Polyprenylphenol. 2-Polyprenylphenol + CO2 <=> 4-Hydroxy-3-polyprenylbenzoate (R04985, EC 4.1.1.98). Catalysed by flavin prenyltransferase: NFIA_026000.
* 2-Polyprenyl-6-hydroxyphenol => 2-Polyprenyl-6-methoxyphenol. 2-Polyprenyl-6-hydroxyphenol + S-Adenosyl-L-methionine <=> 2-Polyprenyl-6-methoxyphenol + S-Adenosyl-L-homocysteine (R08769, EC 2.1.1.222). Catalysed by 2-polyprenyl-6-hydroxyphenyl methylase / 3-demethylubiquinone-9 3-methyltransferase: NFIA_105700.
* 5-Methoxy-2-methyl-3-(all-trans-polyprenyl)benzene-1,4-diol => 3-Demethylubiquinol. 5-Methoxy-2-methyl-3-(all-trans-polyprenyl)benzene-1,4-diol + Reduced acceptor + Oxygen <=> 3-Demethylubiquinol + Acceptor + H2O (R12067, EC 1.14.99.60). Catalysed by 3-demethoxyubiquinol 3-hydroxylase: NFIA_034260.
* 3-Demethylubiquinol => Ubiquinol. S-Adenosyl-L-methionine + 3-Demethylubiquinol <=> S-Adenosyl-L-homocysteine + Ubiquinol (R12657, EC 2.1.1.64). Catalysed by 2-polyprenyl-6-hydroxyphenyl methylase / 3-demethylubiquinone-9 3-methyltransferase: NFIA_105700.
* Phylloquinone => Phylloquinol. Phylloquinone + NADH + H+ <=> Phylloquinol + NAD+ (R03816, EC 1.6.5.2). Catalysed by NAD(P)H dehydrogenase (quinone): NFIA_021810.
* Links 2-Polyprenyl-3-methyl-6-methoxy-1,4-benzoquinone and 2-Polyprenyl-3-methyl-5-hydroxy-6-methoxy-1,4-benzoquinone. 2-Polyprenyl-3-methyl-6-methoxy-1,4-benzoquinone + Reduced acceptor + Oxygen <=> 2-Polyprenyl-3-methyl-5-hydroxy-6-methoxy-1,4-benzoquinone + Acceptor + H2O (R08775, EC 1.14.13.-). Catalysed by 3-demethoxyubiquinol 3-hydroxylase: NFIA_034260.
* Menaquinone => Menaquinol. Menaquinone + H+ + NADH <=> Menaquinol + NAD+ (R02964, EC 1.6.5.2). Catalysed by NAD(P)H dehydrogenase (quinone): NFIA_021810.
* L-Tyrosine => 3-(4-Hydroxyphenyl)pyruvate. L-Tyrosine + 2-Oxoglutarate <=> 3-(4-Hydroxyphenyl)pyruvate + L-Glutamate (R00734, EC 2.6.1.5, 2.6.1.57). Catalysed by aromatic amino acid aminotransferase I / 2-aminoadipate transaminase: NFIA_088830.
* 3-(4-Hydroxyphenyl)pyruvate => Homogentisate. 3-(4-Hydroxyphenyl)pyruvate + Oxygen <=> Homogentisate + CO2 (R02521, EC 1.13.11.27). Catalysed by 4-hydroxyphenylpyruvate dioxygenase: NFIA_080990, NFIA_105460.
* 4-Coumarate => p-Coumaroyl-CoA. ATP + 4-Coumarate + CoA <=> AMP + Diphosphate + p-Coumaroyl-CoA (R01616, EC 6.2.1.12). Catalysed by 4-coumarate--CoA ligase: NFIA_012410.
* 2-Hexaprenyl-3-methyl-5-hydroxy-6-methoxy-1,4-benzoquinone => Ubiquinone. 2-Hexaprenyl-3-methyl-5-hydroxy-6-methoxy-1,4-benzoquinone + S-Adenosyl-L-methionine <=> Ubiquinone-6 + S-Adenosyl-L-homocysteine (R02175, EC 2.1.1.64). Catalysed by polyprenyldihydroxybenzoate methyltransferase / 3-demethylubiquinol 3-O-methyltransferase: NFIA_105700.
* S-Adenosyl-L-methionine + 3-Demethylubiquinone-9 <=> S-Adenosyl-L-homocysteine + Ubiquinone-9 (R07235, EC 2.1.1.64). Catalysed by polyprenyldihydroxybenzoate methyltransferase / 3-demethylubiquinol 3-O-methyltransferase: NFIA_105700.
* 2-Polyprenyl-6-methoxyphenol + Oxygen <=> 2-Polyprenyl-6-methoxy-1,4-benzoquinone + H2O (R08773, EC 1.14.13.-). Catalysed by 4-hydroxy-3-polyprenylbenzoate 5-hydroxylase / 2-methoxy-6-polyprenylphenol 4-hydroxylase: NFIA_103410.
* 2-Polyprenyl-6-methoxy-1,4-benzoquinone + S-Adenosyl-L-methionine <=> 2-Polyprenyl-3-methyl-6-methoxy-1,4-benzoquinone + S-Adenosyl-L-homocysteine (R08774). Catalysed by 2-methoxy-6-polyprenyl-1,4-benzoquinol methylase: NFIA_054500.

Compounds on the reference map, across all species
L-Tyrosine; 4-Hydroxybenzoate; p-Coumaroyl-CoA; Chorismate; Geranyl diphosphate; Geranylgeranyl diphosphate; Ubiquinone; trans-Cinnamate; Homogentisate; 4-Coumarate; Menaquinone; Isochorismate; 3-(4-Hydroxyphenyl)pyruvate; all-trans-Hexaprenyl diphosphate; Ubiquinone-9; Phylloquinone; alpha-Tocopherol; gamma-Tocopherol; 2-Succinylbenzoate; 4-Hydroxybenzoyl-CoA; 2-Succinylbenzoyl-CoA; Phylloquinol; 1,4-Dihydroxy-2-naphthoate; 3-(4-Hydroxyphenyl)lactate; 3-Nonaprenyl-4-hydroxybenzoate; 4-(beta-D-Glucosyloxy)benzoate; all-trans-Nonaprenyl diphosphate; all-trans-Octaprenyl diphosphate; 3-Hexaprenyl-4,5-dihydroxybenzoate; 3-Hexaprenyl-4-hydroxy-5-methoxybenzoate; Phytyl diphosphate; 2-Hexaprenyl-6-methoxyphenol; 2-Hexaprenyl-6-methoxy-1,4-benzoquinone; 2-Hexaprenyl-3-methyl-6-methoxy-1,4-benzoquinone; 2-Hexaprenyl-3-methyl-5-hydroxy-6-methoxy-1,4-benzoquinone; 2-Polyprenylphenol; 3-Octaprenyl-4-hydroxybenzoate; 2-Octaprenylphenol; 2-Octaprenyl-6-hydroxyphenol; 2-Octaprenyl-6-methoxyphenol; 2-Octaprenyl-6-methoxy-1,4-benzoquinone; 2-Octaprenyl-3-methyl-6-methoxy-1,4-benzoquinone; 2-Octaprenyl-3-methyl-5-hydroxy-6-methoxy-1,4-benzoquinone; (1R,6R)-6-Hydroxy-2-succinylcyclohexa-2,4-diene-1-carboxylate; 2-Demethylmenaquinone; Menaquinol; all-trans-Polyprenyl diphosphate; 4-Hydroxy-3-polyprenylbenzoate; Vitamin K1 epoxide; Spirodilactone; Geranylhydroquinone; 2-Phytyl-1,4-naphthoquinone; 3-Hexaprenyl-4-hydroxybenzoate; delta-Tocopherol; beta-Tocopherol; alpha-Tocotrienol; beta-Tocotrienol; gamma-Tocotrienol; delta-Tocotrienol; 1,4-Dihydroxy-2-naphthoyl-CoA; 2-Methyl-6-phytylquinol; 2,3-Dimethyl-5-phytylquinol; 2-Succinyl-5-enolpyruvyl-6-hydroxy-3-cyclohexene-1-carboxylate; Plastoquinol-9; Futalosine; Dehypoxanthine futalosine; Cyclic dehypoxanthine futalosine; 1,4-Dihydroxy-6-naphthoate; Shikonin; all-trans-Decaprenyl diphosphate; 2-Polyprenyl-6-hydroxyphenol; 2-Polyprenyl-6-methoxyphenol; 3,4-Dihydroxy-5-polyprenylbenzoate; 3-Methoxy-4-hydroxy-5-polyprenylbenzoate; 2-Polyprenyl-6-methoxy-1,4-benzoquinone; 2-Polyprenyl-3-methyl-6-methoxy-1,4-benzoquinone; 2-Polyprenyl-3-methyl-5-hydroxy-6-methoxy-1,4-benzoquinone; Ubiquinone-6; Ubiquinone-8; 2-Methyl-6-solanyl-1,4-benzoquinol; Geranyl-hydroxybenzoate; 3''-Hydroxy-geranylhydroquinone; Deoxyshikonin; Dihydroechinofuran; Dihydroshikonofuran; 2,3-Epoxymenaquinone; 6-Geranylgeranyl-2-methylbenzene-1,4-diol; 6-Geranylgeranyl-2,3-dimethylbenzene-1,4-diol; 3-[(1-Carboxyvinyl)oxy]benzoate; 6-Amino-6-deoxyfutalosine

Name of this pathway: Ubiquinone and other terpenoid-quinone biosynthesis - Aspergillus fischeri
KEGG pathway nfi00130
Class: Metabolism > Metabolism of cofactors and vitamins

Ubiquinone (UQ), also called coenzyme Q, and plastoquinone (PQ) are electron carriers in oxidative phosphorylation and photosynthesis, respectively. The quinoid nucleus of ubiquinone is derived from the shikimate pathway; 4-hydroxybenzoate is directly formed from chorismate in bacteria, while it can be formed from either chorismate or tyrosine in yeast. The following biosynthesis of terpenoid moiety involves reactions of prenylation, decarboxylation, and three hydroxylations alternating with three methylations. The order of these reactions are somewhat different between bacteria and yeast. Phylloquinone (vitamin K1), menaquinone (vitamin K2), and tocopherol (vitamin E) are fat-soluble vitamins. Phylloquinone is a compound present in all photosynthetic plants serving as a cofactor for photosystem I-mediated electron transport. Menaquinone is an obligatory component of the electron-transfer pathway in bacteria.

Modules complete in this genome
* Ubiquinone biosynthesis, eukaryotes, 4-hydroxybenzoate + polyprenyl-PP => ubiquinone (M00128)
